Valine, leucine and isoleucine biosynthesis - Rhizobium phaseoli
KEGG pathway rpha00290
Organism: Rhizobium phaseoli (Prokaryotes > Bacteria > Alphaproteobacteria > Rhizobium)
The steps and any description are KEGG's general ones. This genome's genes are matched to them by orthology.
Class: Metabolism > Amino acid metabolism

Valine/isoleucine biosynthesis, pyruvate => valine / 2-oxobutanoate => isoleucine (module M00019, complete in this genome)
Step 1: Pyruvate => (S)-2-Acetolactate. (S)-2-Acetolactate + CO2 <=> 2 Pyruvate (R00226, EC 2.2.1.6). Catalysed by acetolactate synthase I/II/III large subunit: AMC79_CH03045, AMC79_PD00501, ilvI (AMC79_CH02945); acetolactate synthase I/III small subunit: ilvH (AMC79_CH02944).
Step 2: (S)-2-Acetolactate <=> 3-Hydroxy-3-methyl-2-oxobutanoic acid (R05071, EC 1.1.1.86). Catalysed by ketol-acid reductoisomerase: ilvC (AMC79_CH02897).
Step 3: 3-Hydroxy-3-methyl-2-oxobutanoic acid <=> (R)-2,3-Dihydroxy-3-methylbutanoate. (R)-2,3-Dihydroxy-3-methylbutanoate + NADP+ <=> 3-Hydroxy-3-methyl-2-oxobutanoic acid + NADPH + H+ (R04440, EC 1.1.1.86). Catalysed by ketol-acid reductoisomerase: ilvC.
  Alternative to steps 2-3: (S)-2-Acetolactate => (R)-2,3-Dihydroxy-3-methylbutanoate. (R)-2,3-Dihydroxy-3-methylbutanoate + NADP+ <=> (S)-2-Acetolactate + NADPH + H+ (R04439, EC 1.1.1.86). Catalysed by ketol-acid reductoisomerase: ilvC.
Step 4: (R)-2,3-Dihydroxy-3-methylbutanoate => 3-Methyl-2-oxobutanoic acid. (R)-2,3-Dihydroxy-3-methylbutanoate <=> 3-Methyl-2-oxobutanoic acid + H2O (R04441, EC 4.2.1.9). Catalysed by dihydroxy-acid dehydratase: ilvD-1 (AMC79_CH01751).
Step 5: 3-Methyl-2-oxobutanoic acid => L-Valine. L-Valine + 2-Oxoglutarate <=> 3-Methyl-2-oxobutanoic acid + L-Glutamate (R01214, EC 2.6.1.42). Catalysed by branched-chain amino acid aminotransferase: AMC79_CH01238, ilvE (AMC79_CH02887).
Step 6: New starting compound: 2-Oxobutanoate => (S)-2-Aceto-2-hydroxybutanoate. Pyruvate + 2-Oxobutanoate <=> (S)-2-Aceto-2-hydroxybutanoate + CO2 (R08648, EC 2.2.1.6). Catalysed by acetolactate synthase I/II/III large subunit: AMC79_CH03045, AMC79_PD00501, ilvI; acetolactate synthase I/III small subunit: ilvH.
Step 7: (S)-2-Aceto-2-hydroxybutanoate <=> (R)-3-Hydroxy-3-methyl-2-oxopentanoate (R05069, EC 1.1.1.86). Catalysed by ketol-acid reductoisomerase: ilvC.
Step 8: (R)-3-Hydroxy-3-methyl-2-oxopentanoate <=> (R)-2,3-Dihydroxy-3-methylpentanoate. (R)-2,3-Dihydroxy-3-methylpentanoate + NADP+ <=> (R)-3-Hydroxy-3-methyl-2-oxopentanoate + NADPH + H+ (R05068, EC 1.1.1.86). Catalysed by ketol-acid reductoisomerase: ilvC.
Step 9: (R)-2,3-Dihydroxy-3-methylpentanoate => (S)-3-Methyl-2-oxopentanoic acid. (R)-2,3-Dihydroxy-3-methylpentanoate <=> (S)-3-Methyl-2-oxopentanoic acid + H2O (R05070, EC 4.2.1.9). Catalysed by dihydroxy-acid dehydratase: ilvD-1.
Step 10: (S)-3-Methyl-2-oxopentanoic acid => L-Isoleucine. L-Isoleucine + 2-Oxoglutarate <=> (S)-3-Methyl-2-oxopentanoic acid + L-Glutamate (R02199, EC 2.6.1.42). Catalysed by branched-chain amino acid aminotransferase: AMC79_CH01238, ilvE.

Leucine biosynthesis, 2-oxoisovalerate => 2-oxoisocaproate (module M00432, complete in this genome)
Step 1: 3-Methyl-2-oxobutanoic acid + Acetyl-CoA => alpha-Isopropylmalate. alpha-Isopropylmalate + CoA <=> Acetyl-CoA + 3-Methyl-2-oxobutanoic acid + H2O (R01213, EC 2.3.3.13). Catalysed by 2-isopropylmalate synthase: AMC79_CH01448, leuA (AMC79_CH03225).
Step 2: alpha-Isopropylmalate <=> (2R,3S)-3-Isopropylmalate. alpha-Isopropylmalate <=> 2-Isopropylmaleate + H2O (R03968, EC 4.2.1.33). Catalysed by 3-isopropylmalate/(R)-2-methylmalate dehydratase large subunit: leuC (AMC79_CH04182); 3-isopropylmalate/(R)-2-methylmalate dehydratase small subunit: leuD (AMC79_CH04313). Then: (2R,3S)-3-Isopropylmalate <=> 2-Isopropylmaleate + H2O (R04001, EC 4.2.1.33). Catalysed by 3-isopropylmalate/(R)-2-methylmalate dehydratase large subunit: leuC; 3-isopropylmalate/(R)-2-methylmalate dehydratase small subunit: leuD.
Step 3: (2R,3S)-3-Isopropylmalate => 4-Methyl-2-oxopentanoate. (2R,3S)-3-Isopropylmalate + NAD+ <=> (2S)-2-Isopropyl-3-oxosuccinate + NADH + H+ (R04426, EC 1.1.1.85). Catalysed by 3-isopropylmalate dehydrogenase: leuB (AMC79_CH04315). Then: 4-Methyl-2-oxopentanoate + CO2 <=> (2S)-2-Isopropyl-3-oxosuccinate (R01652). Non-enzymatic.

Isoleucine biosynthesis, pyruvate => 2-oxobutanoate (module M00535, partly present)
Step 1: Pyruvate => (R)-2-Methylmalate. Reaction R07399. No gene is listed for this step.
Step 2: (R)-2-Methylmalate => 2-Methylmaleate. (R)-2-Methylmalate <=> 2-Methylmaleate + H2O (R03896, EC 4.2.1.35). Catalysed by 3-isopropylmalate/(R)-2-methylmalate dehydratase large subunit: leuC; 3-isopropylmalate/(R)-2-methylmalate dehydratase small subunit: leuD.
Step 3: 2-Methylmaleate => D-erythro-3-Methylmalate. 2-Methylmaleate + H2O <=> D-erythro-3-Methylmalate (R03898, EC 4.2.1.35). Catalysed by 3-isopropylmalate/(R)-2-methylmalate dehydratase large subunit: leuC; 3-isopropylmalate/(R)-2-methylmalate dehydratase small subunit: leuD.
Step 4: D-erythro-3-Methylmalate => 2-Oxobutanoate. 2-Oxobutanoate + CO2 + NADH + H+ <=> D-erythro-3-Methylmalate + NAD+ (R00994, EC 1.1.1.85). Catalysed by 3-isopropylmalate dehydrogenase: leuB.

Further reactions
  L-Threonine => 2-Oxobutanoate. L-Threonine <=> 2-Oxobutanoate + Ammonia (R00996, EC 4.3.1.19). Catalysed by threonine dehydratase: eutB (AMC79_PD00409), AMC79_CH03711, ilvA (AMC79_CH01886); L-serine/L-threonine ammonia-lyase: AMC79_CH04314.
  L-Leucine <=> 4-Methyl-2-oxopentanoate. L-Leucine + 2-Oxoglutarate <=> 4-Methyl-2-oxopentanoate + L-Glutamate (R01090, EC 2.6.1.42). Catalysed by branched-chain amino acid aminotransferase: AMC79_CH01238, ilvE.

Modules complete in this genome
  Valine/isoleucine biosynthesis, pyruvate => valine / 2-oxobutanoate => isoleucine (M00019)
  Isoleucine biosynthesis, threonine => 2-oxobutanoate => isoleucine (M00570)
  Leucine biosynthesis, 2-oxoisovalerate => 2-oxoisocaproate (M00432)
